Siroheme biosynthesis in Kribbella albertanoniae

Class: Porphyrin-containing compound metabolism. Proteins placed by automatic annotation (unreviewed entries).

Sub-pathway: sirohydrochlorin from precorrin-2
Step 1 of 1: precorrin-2 dehydrogenase (EC 1.3.1.76). Genes: cobA (E1261_20505, A0A4R4PY88)
  precorrin-2 + NAD(+) = sirohydrochlorin + NADH + 2 H(+) [RHEA:15613]
